Clusters of the STRING functional association network
Organism: Cajanus cajan

Histidine metabolic process: KK1_040643, KK1_039528, KK1_028598, KK1_026090, KK1_003640, KK1_016586, KK1_017771, KK1_007723, KK1_050337, KK1_050016
Uncharacterized: KK1_035039, KK1_032427, KK1_031704, KK1_024382, KK1_017766
GAG-pre-integrase domain: KK1_048502, KK1_030656, KK1_025586, KK1_004517, KK1_014546, KK1_015490, KK1_016633, KK1_016696, KK1_016708, KK1_016830, KK1_012618
Uncharacterized: KK1_025586, KK1_014546, KK1_016633, KK1_016696, KK1_016708, KK1_016830
Histidine metabolic process: KK1_003640, KK1_016586, KK1_017771, KK1_007723, KK1_050016
GAG-pre-integrase domain: KK1_048502, KK1_030656, KK1_004517, KK1_015490, KK1_012618
GAG-pre-integrase domain, and Auxin-activated signaling pathway: KK1_041819, KK1_040016, KK1_038479, KK1_038065, KK1_038108, KK1_037584, KK1_035081, KK1_035010, KK1_034339, KK1_030654, KK1_030264, KK1_030069, KK1_015424, KK1_015470, KK1_018117, KK1_019261, KK1_005570, KK1_006939, KK1_021141, KK1_021219, KK1_049156, KK1_047835
GAG-pre-integrase domain: KK1_041819, KK1_040016, KK1_038479, KK1_038108, KK1_037584, KK1_035081, KK1_034339, KK1_030264, KK1_030069, KK1_015424, KK1_006939, KK1_021141, KK1_021219
GAG-pre-integrase domain: KK1_041819, KK1_035081, KK1_030264, KK1_030069, KK1_015424, KK1_006939, KK1_021141
Uncharacterized: KK1_040016, KK1_038479, KK1_038108, KK1_037584, KK1_034339, KK1_021219
Auxin-activated signaling pathway: KK1_038065, KK1_030654, KK1_015470, KK1_018117, KK1_019261, KK1_005570, KK1_047835
Mixed, incl. GAG-pre-integrase domain: KK1_038064, KK1_044645, KK1_044494, KK1_035315, KK1_034779, KK1_028348, KK1_025924, KK1_024583, KK1_014270, KK1_015660, KK1_023170, KK1_018629, KK1_022038
Uncharacterized: KK1_038064, KK1_034779, KK1_028348, KK1_025924, KK1_015660
Uncharacterized: KK1_035315, KK1_014270, KK1_023170, KK1_018629, KK1_022038
Uncharacterized: KK1_040938, KK1_039826, KK1_002093, KK1_015416, KK1_009693
Ribonuclease H-like superfamily, and GAG-pre-integrase domain: KK1_048296, KK1_048209, KK1_047824, KK1_045786, KK1_045557, KK1_044593, KK1_041815, KK1_040188, KK1_040022, KK1_039706, KK1_039423, KK1_038746, KK1_038472, KK1_038426, KK1_037536, KK1_037018, KK1_036151, KK1_035687, KK1_033655, KK1_033437, KK1_033176, KK1_032983, KK1_032671, KK1_031220, KK1_030655, KK1_030274, KK1_029115, KK1_029082, KK1_028436, KK1_028026, KK1_025592, KK1_025353, KK1_025173, KK1_024849, KK1_024970, KK1_001294, KK1_002114, KK1_002912, KK1_003912, KK1_003969, KK1_015207, KK1_015801, KK1_016485, KK1_017392, KK1_017447, KK1_017830, KK1_018043, KK1_018416, KK1_018452, KK1_011614, KK1_013363, KK1_013687, KK1_023907, KK1_008432, KK1_005200, KK1_019759, KK1_020081, KK1_020991, KK1_048255, KK1_049378
Mixed, incl. Auxin-activated signaling pathway, and GAG-pre-integrase domain: KK1_048296, KK1_048209, KK1_047824, KK1_045786, KK1_044593, KK1_040188, KK1_039706, KK1_039423, KK1_038472, KK1_038426, KK1_037536, KK1_036151, KK1_035687, KK1_033655, KK1_033437, KK1_033176, KK1_032983, KK1_031220, KK1_030274, KK1_029115, KK1_029082, KK1_028436, KK1_028026, KK1_025592, KK1_025173, KK1_024970, KK1_002114, KK1_002912, KK1_003912, KK1_015207, KK1_016485, KK1_017392, KK1_017447, KK1_017830, KK1_018043, KK1_018416, KK1_011614, KK1_013363, KK1_013687, KK1_023907, KK1_008432, KK1_005200, KK1_019759, KK1_020081, KK1_048255, KK1_049378
Auxin-activated signaling pathway, and Ribonuclease H-like superfamily: KK1_048296, KK1_048209, KK1_047824, KK1_045786, KK1_044593, KK1_040188, KK1_039706, KK1_039423, KK1_038472, KK1_038426, KK1_037536, KK1_036151, KK1_033655, KK1_033437, KK1_033176, KK1_032983, KK1_031220, KK1_030274, KK1_029115, KK1_029082, KK1_028436, KK1_028026, KK1_025592, KK1_025173, KK1_024970, KK1_002114, KK1_002912, KK1_003912, KK1_015207, KK1_016485, KK1_017392, KK1_017447, KK1_017830, KK1_011614, KK1_013363, KK1_013687, KK1_005200, KK1_019759, KK1_020081, KK1_048255, KK1_049378
Ribonuclease H-like superfamily: KK1_048296, KK1_048209, KK1_047824, KK1_045786, KK1_040188, KK1_039706, KK1_039423, KK1_038472, KK1_037536, KK1_036151, KK1_033655, KK1_033437, KK1_033176, KK1_032983, KK1_029115, KK1_029082, KK1_028436, KK1_028026, KK1_025592, KK1_025173, KK1_024970, KK1_002114, KK1_002912, KK1_017392, KK1_017447, KK1_011614, KK1_013687, KK1_019759, KK1_020081, KK1_049378
Uncharacterized: KK1_048296, KK1_048209, KK1_047824, KK1_040188, KK1_039706, KK1_039423, KK1_038472, KK1_037536, KK1_033655, KK1_033437, KK1_033176, KK1_032983, KK1_029082, KK1_028026, KK1_002114, KK1_011614, KK1_013687, KK1_020081, KK1_049378
Uncharacterized: KK1_039423, KK1_037536, KK1_033176, KK1_028026, KK1_013687, KK1_049378
Uncharacterized: KK1_048296, KK1_039706, KK1_038472, KK1_033655, KK1_033437, KK1_032983, KK1_029082
Uncharacterized: KK1_045786, KK1_036151, KK1_029115, KK1_028436, KK1_025592, KK1_025173, KK1_024970, KK1_002912, KK1_017392, KK1_017447, KK1_019759
Uncharacterized: KK1_036151, KK1_025592, KK1_025173, KK1_024970, KK1_002912, KK1_019759
Mixed, incl. Papain-like cysteine peptidase superfamily, and Auxin-activated signaling pathway: KK1_044593, KK1_038426, KK1_031220, KK1_030274, KK1_003912, KK1_015207, KK1_016485, KK1_017830, KK1_013363, KK1_005200, KK1_048255
Uncharacterized: KK1_044593, KK1_031220, KK1_030274, KK1_003912, KK1_015207, KK1_016485
Mixed, incl. Papain-like cysteine peptidase superfamily: KK1_038426, KK1_017830, KK1_013363, KK1_005200, KK1_048255
Uncharacterized: KK1_035687, KK1_018043, KK1_018416, KK1_023907, KK1_008432
Uncharacterized: KK1_037018, KK1_032671, KK1_025353, KK1_024849, KK1_001294, KK1_003969, KK1_020991
Phenylalanine, tyrosine and tryptophan biosynthesis: KK1_044297, KK1_042276, KK1_041075, KK1_041074, KK1_039299, KK1_038368, KK1_034726, KK1_034496, KK1_034299, KK1_034118, KK1_033527, KK1_033237, KK1_031599, KK1_001864, KK1_004542, KK1_023451, KK1_016110, KK1_016617, KK1_017321, KK1_017456, KK1_017592, KK1_018515, KK1_019306, KK1_012908, KK1_022091, KK1_022282, KK1_008546, KK1_005187, KK1_005719, KK1_007088, KK1_007390, KK1_020041, KK1_020058, KK1_021158, KK1_050315
Uncharacterized: KK1_041468, KK1_040856, KK1_036780, KK1_028342, KK1_026709, KK1_001239, KK1_001378, KK1_013902, KK1_011344, KK1_006494, KK1_020929
Uncharacterized: KK1_041468, KK1_028342, KK1_013902, KK1_011344, KK1_006494, KK1_020929
Phenylalanine, tyrosine and tryptophan biosynthesis: KK1_042276, KK1_039299, KK1_038368, KK1_034726, KK1_034496, KK1_034299, KK1_033527, KK1_033237, KK1_031599, KK1_004542, KK1_017321, KK1_017456, KK1_018515, KK1_019306, KK1_022282, KK1_005719, KK1_007390, KK1_020041, KK1_020058
Uncharacterized: KK1_040856, KK1_036780, KK1_026709, KK1_001239, KK1_001378
Aromatic amino acid family biosynthetic process, prephenate pathway, and Chorismate mutase activity: KK1_042276, KK1_039299, KK1_034726, KK1_034496, KK1_034299, KK1_033527, KK1_033237, KK1_031599, KK1_004542, KK1_017321, KK1_019306, KK1_022282, KK1_005719, KK1_020041
Uncharacterized: KK1_043019, KK1_001039, KK1_018085, KK1_004906, KK1_021029
Uncharacterized: KK1_030408, KK1_003092, KK1_003967, KK1_003952, KK1_009395
Aromatic amino acid family biosynthetic process, prephenate pathway, and Aspartate/other aminotransferase: KK1_042276, KK1_034496, KK1_033527, KK1_031599, KK1_004542, KK1_022282, KK1_005719, KK1_020041
Uncharacterized: KK1_042043, KK1_028898, KK1_028894, KK1_017346, KK1_010175, KK1_020685, KK1_020843
Mixed, incl. GAG-pre-integrase domain, and Domain of unknown function DUF4219: KK1_049725, KK1_048906, KK1_045913, KK1_044152, KK1_042643, KK1_040164, KK1_038903, KK1_036502, KK1_032829, KK1_027982, KK1_025043, KK1_024452, KK1_024288, KK1_000728, KK1_000726, KK1_000732, KK1_003206, KK1_003275, KK1_004515, KK1_015366, KK1_015703, KK1_017455, KK1_018668, KK1_022705, KK1_010159, KK1_010208, KK1_011332, KK1_005501
